Butanoate metabolism - Sphaerochaeta globosa
KEGG pathway sbu00650
Organism: Sphaerochaeta globosa (Prokaryotes > Bacteria > Spirochaetota > Sphaerochaeta)
Projected from a reference pathway through KEGG orthologs, so not all of it need apply to this organism.
Class: Metabolism > Carbohydrate metabolism

## Reactions
- Acetyl-CoA <=> Acetoacetyl-CoA. 2 Acetyl-CoA <=> CoA + Acetoacetyl-CoA (R00238, EC 2.3.1.9). Catalysed by acetyl-CoA C-acetyltransferase: SpiBuddy_2603.
- Pyruvate => Acetyl-CoA. Acetyl-CoA + Formate <=> CoA + Pyruvate (R00212, EC 2.3.1.54). Catalysed by formate C-acetyltransferase: SpiBuddy_1066.
- Pyruvate => (S)-2-Acetolactate. (S)-2-Acetolactate + CO2 <=> 2 Pyruvate (R00226, EC 2.2.1.6). Catalysed by acetolactate synthase I/II/III large subunit: SpiBuddy_0959; acetolactate synthase I/III small subunit: SpiBuddy_0951.
- (S)-2-Acetolactate => (R)-Acetoin. (S)-2-Acetolactate <=> (R)-Acetoin + CO2 (R02948, EC 4.1.1.5). Catalysed by acetolactate decarboxylase: SpiBuddy_2693.
- (R)-Acetoin <=> (R,R)-Butane-2,3-diol. (R,R)-Butane-2,3-diol + NAD+ <=> (R)-Acetoin + NADH + H+ (R02946, EC 1.1.1.4). Catalysed by (R,R)-butanediol dehydrogenase / meso-butanediol dehydrogenase / diacetyl reductase: SpiBuddy_0532.
- Diacetyl => (R)-Acetoin. (R)-Acetoin + NAD+ <=> Diacetyl + NADH + H+ (R02855, EC 1.1.1.303). Catalysed by (R,R)-butanediol dehydrogenase / meso-butanediol dehydrogenase / diacetyl reductase: SpiBuddy_0532.
- Pyruvate => Acetyl-CoA. 2 Reduced ferredoxin + Acetyl-CoA + CO2 + 2 H+ <=> 2 Oxidized ferredoxin + Pyruvate + CoA (R01196, EC 1.2.7.1). Catalysed by pyruvate-ferredoxin/flavodoxin oxidoreductase: SpiBuddy_0064.
- Butanal => Butanoyl-CoA. Butanal + CoA + NAD+ <=> Butanoyl-CoA + NADH + H+ (R01172, EC 1.2.1.10). Catalysed by acetaldehyde dehydrogenase / alcohol dehydrogenase: SpiBuddy_0965.
- Crotonoyl-CoA => Butanoyl-CoA. Butanoyl-CoA + NAD+ <=> Crotonoyl-CoA + NADH + H+ (R01171, EC 1.3.1.44). Catalysed by enoyl-[acyl-carrier protein] reductase / trans-2-enoyl-CoA reductase (NAD+): SpiBuddy_0467.
- Glutaconyl-1-CoA => Crotonoyl-CoA. Glutaconyl-1-CoA <=> Crotonoyl-CoA + CO2 (R03028, EC 1.3.8.6, 7.2.4.5). Catalysed by carboxybiotin decarboxylase: SpiBuddy_0507, SpiBuddy_0560.
- meso-2,3-Butanediol <=> (S)-Acetoin. meso-2,3-Butanediol + NAD+ <=> (S)-Acetoin + NADH + H+ (R10504, EC 1.1.1.-). Catalysed by (R,R)-butanediol dehydrogenase / meso-butanediol dehydrogenase / diacetyl reductase: SpiBuddy_0532.

## Compounds on the reference map, across all species
Pyruvate; Acetyl-CoA; L-Glutamate; 2-Oxoglutarate; Succinate; Succinyl-CoA; Fumarate; Methanol; Butanoyl-CoA; Acetoacetate; Acetone; Succinate semialdehyde; Butanoic acid; Acetoacetyl-CoA; 4-Aminobutanoate; (S)-3-Hydroxy-3-methylglutaryl-CoA; (R)-Malate; Diacetyl; (R)-Acetoin; Crotonoyl-CoA; 4-Hydroxybutanoic acid; (R)-3-Hydroxybutanoate; (S)-3-Hydroxybutanoyl-CoA; Maleic acid; Butanal; (S)-Acetoin; Propan-2-ol; Vinylacetyl-CoA; Glutaconyl-1-CoA; Butanoylphosphate; 2-Hydroxyglutarate; (R,R)-Butane-2,3-diol; (S,S)-Butane-2,3-diol; 2-Hydroxyglutaryl-CoA; (R)-3-Hydroxybutanoyl-CoA; (R)-3-((R)-3-Hydroxybutanoyloxy)butanoate; (S)-2-Acetolactate; 1-Butanol; Poly-beta-hydroxybutyrate; 3-Butynoate; 3-Butyn-1-al; 3-Butyn-1-ol; 4-Hydroxybutyryl-CoA; Methyl acetate; meso-2,3-Butanediol; Propane; Butane

## Related pathways
- Glycolysis / Gluconeogenesis; Citrate cycle (TCA cycle); Alanine, aspartate and glutamate metabolism; Arginine and proline metabolism; Pyruvate metabolism; Vitamin B6 metabolism
